Phosphatidylcholine biosynthesis in Huiozyma naganishii CBS 8797

Class: Phospholipid metabolism. Proteins placed by automatic annotation (unreviewed entries).

Member: phosphatidylethanolamine N-methyltransferase (EC 2.1.1.17). Genes: KNAG0J02690 (KNAG_0J02690, J7RR72)
  a 1,2-diacyl-sn-glycero-3-phosphoethanolamine + S-adenosyl-L-methionine = a 1,2-diacyl-sn-glycero-3-phospho-N-methylethanolamine + S-adenosyl-L-homocysteine + H(+) [RHEA:11164]
Member: phosphatidyl-N-methylethanolamine N-methyltransferase (EC 2.1.1.71). Genes: KNAG0B00140 (KNAG_0B00140, J7RG21)
  a 1,2-diacyl-sn-glycero-3-phospho-N,N-dimethylethanolamine + S-adenosyl-L-methionine = a 1,2-diacyl-sn-glycero-3-phosphocholine + S-adenosyl-L-homocysteine + H(+) [RHEA:32739]
  a 1,2-diacyl-sn-glycero-3-phospho-N-methylethanolamine + S-adenosyl-L-methionine = a 1,2-diacyl-sn-glycero-3-phospho-N,N-dimethylethanolamine + S-adenosyl-L-homocysteine + H(+) [RHEA:32735]
